Solute transport > carrier-mediated transport > CPA superfamily > CPA-1 family > proton:sodium cation antiporter (NHX-type)
Chondrus crispus, MapMan bin assignment (Mercator4 X4, Ensembl Plants 39)

Identifier: 24.2.8.1.1
Parent bin: Solute transport > carrier-mediated transport > CPA superfamily > CPA-1 family

Genes assigned to this bin (1):
- CHC_T00003284001 (hypothetical protein)
